Pathway: Longevity regulating pathway - multiple species - Equus przewalskii (Przewalski's horse)
KEGG pathway epz04213
Organism: Equus przewalskii (Przewalski's horse) (Eukaryotes > Animals > Mammals > Perissodactyla)
The steps and any description are KEGG's general ones. This genome's genes are matched to them by orthology.
Class: Organismal Systems > Aging

Interactions and regulation (reference wiring, genes placed by orthology)
- INS activates INSR.
- INSR activates IRS1 group (IRS1, IRS2, IRS4, 103555632 [IRS3]).
- IRS1 group activates PIK3CD group (PIK3CD, PIK3CB, PIK3CA, PIK3R1, PIK3R3, PIK3R2, 103554655 [PIK3CA_B_D]).
- PIK3CD group activates Phosphatidylinositol-3,4,5-trisphosphate.
- Phosphatidylinositol-3,4,5-trisphosphate activates AKT1/AKT3/AKT2.
- AKT1/AKT3/AKT2 activates ADCY1 group (ADCY1, ADCY2, ADCY3, ADCY4, ADCY5, ADCY6, ADCY7, ADCY8, ADCY9, 103565019 [ADCY8]).
- AKT1/AKT3/AKT2 inhibits FOXO1/FOXO3 by phosphorylation.
- AKT1/AKT3/AKT2 activates MTOR/RPTOR/AKT1S1 by phosphorylation.
- AKT1/AKT3/AKT2 indirectly activates PRKAA2 group (PRKAA2, PRKAA1, PRKAB1, PRKAB2, PRKAG1, PRKAG2, PRKAG3).
- ADCY1 group activates 3',5'-Cyclic AMP.
- 3',5'-Cyclic AMP activates PRKACB/PRKACA.
- PRKACB/PRKACA inhibits FOXO1/FOXO3 by phosphorylation.
- FOXO1/FOXO3 induces expression of SOD2, CAT and ATG5.
- PRKAA2 group inhibits MTOR/RPTOR/AKT1S1.
- MTOR/RPTOR/AKT1S1 activates RPS6KB2/RPS6KB1 by phosphorylation.
- IGF1 activates IGF1R.
- IGF1R activates HRAS group (HRAS, KRAS, NRAS, 139085032 [KRAS]).
- HRAS group activates PIK3CD group.
- INS/IGF1 activates IGF1R.
- IGF1R activates IRS1 and PIK3CD group.
- IRS1 activates PIK3CD group.
- AKT1/AKT3/AKT2 inhibits FOXO3 by phosphorylation.
- AKT1/AKT3/AKT2 activates MTOR/RPTOR by phosphorylation.
- FOXO3 induces expression of SOD2/SOD1 and HSPA6 group (HSPA6, HSPA8, HSPA1L, HSPA1B, CRYAB, 103540615 [HSPA1_6_8], 103566203 [HSPA1_6_8], 139077479 [HSPA1_6_8]).
- MTOR/RPTOR activates RPS6KB2/RPS6KB1 by phosphorylation.
- MTOR/RPTOR inhibits EIF4EBP2.
- EIF4EBP2 induces expression of SOD2/SOD1 and HSPA6 group.
- SIRT1 activates FOXO1/FOXO3.
- PRKAA2 group inhibits MTOR/RPTOR.
- HDAC1/HDAC2 indirectly inhibits SIRT1.
- INSR activates IRS1 and PIK3CB group (PIK3CD, PIK3CB, PIK3CA, 103554655 [PIK3CA_B_D]).
- IRS1 activates PIK3CB group.
- PIK3CB group activates Phosphatidylinositol-3,4,5-trisphosphate.
- RPS6KB2/RPS6KB1 inhibits FOXA2.
- FOXA2 induces expression of SOD2 and CAT.
- FOXO3 induces expression of SOD2 and CAT.
- SIRT1 activates FOXO3.

Genes
- PIK3CD (103549076): phosphatidylinositol-4,5-bisphosphate 3-kinase catalytic subunit delta [K00922; EC 2.7.1.153]
- PIK3CB (103550588): phosphatidylinositol 4,5-bisphosphate 3-kinase catalytic subunit beta isoform [K00922; EC 2.7.1.153]
- PIK3CA (103552150): phosphatidylinositol-4,5-bisphosphate 3-kinase catalytic subunit alpha [K00922; EC 2.7.1.153]
- 103554655: phosphatidylinositol 4 [K00922; EC 2.7.1.153]
- PIK3R1 (103548220): phosphoinositide-3-kinase regulatory subunit 1 [K02649]
- PIK3R3 (103551868): phosphoinositide-3-kinase regulatory subunit 3 [K02649]
- PIK3R2 (103561550): phosphoinositide-3-kinase regulatory subunit 2 [K02649]
- HRAS (103567332): HRas proto-oncogene, GTPase [K02833]
- 103540615: heat shock 70 kDa protein 1-like [K03283]
- HSPA6 (103540859): heat shock protein family [K03283]
- HSPA8 (103549908): heat shock protein family [K03283]
- HSPA1L (103562493): heat shock protein family [K03283]
- HSPA1B (103563286): heat shock protein family [K03283]
- 103566203: LOW QUALITY PROTEIN: heat shock cognate 71 kDa protein-like [K03283]
- 139077479: heat shock 70 kDa protein 1 [K03283]
- CLPB (103549326): ATP-dependent Clp protease ATP-binding subunit ClpB [K03695]
- CAT (103544556): catalase [K03781; EC 1.11.1.6]
- PRKACB (103557289): protein kinase cAMP-activated catalytic subunit beta [K04345; EC 2.7.11.11]
- PRKACA (103565953): protein kinase cAMP-activated catalytic subunit alpha [K04345; EC 2.7.11.11]
- AKT1 (103540249): AKT serine/threonine kinase 1 [K04456; EC 2.7.11.1]
- AKT3 (103555421): AKT serine/threonine kinase 3 [K04456; EC 2.7.11.1]
- AKT2 (103560497): AKT serine/threonine kinase 2 [K04456; EC 2.7.11.1]
- INS (103567614): insulin [K04526]
- INSR (103540259): insulin receptor isoform X1 [K04527; EC 2.7.10.1]
- SOD2 (103558454): superoxide dismutase 2 [K04564; EC 1.15.1.1]
- SOD1 (103567259): superoxide dismutase 1 [K04565; EC 1.15.1.1]
- RPS6KB2 (103559935): ribosomal protein S6 kinase B2 [K04688; EC 2.7.11.1]
- RPS6KB1 (103565282): ribosomal protein S6 kinase B1 [K04688; EC 2.7.11.1]
- IGF1R (103559577): insulin like growth factor 1 receptor [K05087; EC 2.7.10.1]
- IGF1 (103549360): insulin like growth factor 1 [K05459]
- HDAC1 (103552097): histone deacetylase 1 [K06067; EC 3.5.1.98]
- HDAC2 (103561341): histone deacetylase 2 [K06067; EC 3.5.1.98]
- IRS2 (103540833): insulin receptor substrate 2 isoform X1 [K07187]
- PRKAA2 (103543478): 5'-AMP-activated protein kinase catalytic subunit alpha-2 [K07198; EC 2.7.11.31]
- PRKAA1 (103555108): protein kinase AMP-activated catalytic subunit alpha 1 [K07198; EC 2.7.11.31]
- PRKAB1 (103540717): protein kinase AMP-activated non-catalytic subunit beta 1 [K07199]
- PRKAB2 (103542394): protein kinase AMP-activated non-catalytic subunit beta 2 [K07199]
- PRKAG1 (103552223): protein kinase AMP-activated non-catalytic subunit gamma 1 [K07200]
- PRKAG2 (103560519): 5'-AMP-activated protein kinase subunit gamma-2 [K07200]
- PRKAG3 (103567915): protein kinase AMP-activated non-catalytic subunit gamma 3 [K07200]
- FOXO1 (103552024): forkhead box O1 [K07201]
- MTOR (103552237): mechanistic target of rapamycin [K07203; EC 2.7.11.1]
- RPTOR (103547320): regulatory associated protein of MTOR complex 1 [K07204]
- KRAS (103546629): KRAS proto-oncogene, GTPase [K07827]
- 139085032: GTPase KRas [K07827]
- NRAS (103552675): neuroblastoma RAS viral oncogene homolog [K07828]
- FOXA2 (103551831): forkhead box protein A2, hepatocyte nuclear factor 3-beta [K08035]
- ADCY1 (103550430): adenylate cyclase 1 [K08041; EC 4.6.1.1]
- ADCY2 (103562505): adenylate cyclase type 2-like [K08042; EC 4.6.1.1]
- ADCY3 (103547823): adenylate cyclase 3 [K08043; EC 4.6.1.1]
- ADCY4 (103561050): adenylate cyclase 4 [K08044; EC 4.6.1.1]
- ADCY5 (103563830): adenylate cyclase 5 [K08045; EC 4.6.1.1]
- ADCY6 (103563634): adenylate cyclase 6 [K08046; EC 4.6.1.1]
- ADCY7 (103556685): adenylate cyclase 7 [K08047; EC 4.6.1.1]
- 103565019: adenylate cyclase type 8-like [K08048; EC 4.6.1.1]
- ADCY8 (103567623): adenylate cyclase 8 [K08048; EC 4.6.1.1]
- ADCY9 (103553014): adenylate cyclase 9 [K08049; EC 4.6.1.1]
- ATG5 (103548870): autophagy protein 5 isoform X1 [K08339]
- FOXO3 (103551216): forkhead box O3 [K09408]
- CRYAB (103555602): crystallin alpha [K09542]
- SIRT1 (103562180): sirtuin 1 [K11411; EC 2.3.1.286]
- IRS1 (103547143): insulin receptor substrate 1 [K16172]
- AKT1S1 (103558294): AKT1 substrate 1 [K16184]
- 103555632: insulin receptor substrate 1-like [K17445]
- IRS4 (103545515): insulin receptor substrate 4 [K17446]
- EIF4EBP2 (103563026): eukaryotic translation initiation factor 4E binding protein 2 [K18644]
